AMP biosynthesis via salvage pathway in Neoundibacterium piscinae

Class: Purine metabolism. Proteins placed by automatic annotation (unreviewed entries).

Sub-pathway: AMP from ADP
Step 1 of 1: adenylate kinase (EC 2.7.4.3). Genes: adk (EJG51_018675, A0A6M4A875)
  AMP + ATP = 2 ADP [RHEA:12973]

Sub-pathway: AMP from adenine
Step 1 of 1: adenine phosphoribosyltransferase (EC 2.4.2.7). Genes: apt (EJG51_008640, A0A6M4A3I1)
  AMP + diphosphate = 5-phospho-alpha-D-ribose 1-diphosphate + adenine [RHEA:16609]
